D-alanine biosynthesis in Neobacillus bataviensis LMG 21833

Class: Amino-acid biosynthesis. Proteins placed by automatic annotation (unreviewed entries).

Sub-pathway: D-alanine from L-alanine
Step 1 of 1: alanine racemase (EC 5.1.1.1). Genes: BABA_02587 (K6EC84)
  L-alanine = D-alanine [RHEA:20249]
